# Photosynthesis > photophosphorylation > photosystem II > assembly > HCF244-OHP assembly factor complex > scaffold component HCF244

Organism: Brassica oleracea
Source: MapMan bin assignment (PLAZA 5.0)

Genes assigned to this bin (1):
- BolC3t20785H

Identifier: 1.1.1.3.7.1
Parent bin: Photosynthesis > photophosphorylation > photosystem II > assembly > HCF244-OHP assembly factor complex
